Fatty acid biosynthesis in Herpetotheres cachinnans

Class: Lipid metabolism. Proteins placed by automatic annotation (unreviewed entries).

Member: 3-hydroxyacyl-[acyl-carrier-protein] dehydratase (EC 4.2.1.59); 3-oxoacyl-[acyl-carrier-protein] reductase (EC 1.1.1.100); beta-ketoacyl-[acyl-carrier-protein] synthase I (EC 2.3.1.41); [acyl-carrier-protein] S-malonyltransferase (EC 2.3.1.39); enoyl-[acyl-carrier-protein] reductase (NADPH, Re-specific) (EC 1.3.1.39); enoyl-[acyl-carrier-protein] reductase (EC 1.3.1.104); [acyl-carrier-protein] S-acetyltransferase (EC 2.3.1.38); oleoyl-[acyl-carrier-protein] hydrolase (EC 3.1.2.14). Genes: Fasn (HERCAC_R14978, A0A7L0H4E6)
  a (3R)-hydroxyacyl-[ACP] = a (2E)-enoyl-[ACP] + H2O [RHEA:13097]
  (3R)-hydroxydecanoyl-[ACP] = (2E)-decenoyl-[ACP] + H2O [RHEA:41860]
  a (3R)-hydroxyacyl-[ACP] + NADP(+) = a 3-oxoacyl-[ACP] + NADPH + H(+) [RHEA:17397]
  a fatty acyl-[ACP] + malonyl-[ACP] + H(+) = a 3-oxoacyl-[ACP] + holo-[ACP] + CO2 [RHEA:22836]
  holo-[ACP] + malonyl-CoA = malonyl-[ACP] + CoA [RHEA:41792]
  tetradecanoyl-[ACP] + malonyl-[ACP] + H(+) = 3-oxohexadecanoyl-[ACP] + holo-[ACP] + CO2 [RHEA:41900]
  hexanoyl-[ACP] + malonyl-[ACP] + H(+) = 3-oxooctanoyl-[ACP] + holo-[ACP] + CO2 [RHEA:41836]
  dodecanoyl-[ACP] + malonyl-[ACP] + H(+) = 3-oxotetradecanoyl-[ACP] + holo-[ACP] + CO2 [RHEA:41884]
  decanoyl-[ACP] + malonyl-[ACP] + H(+) = 3-oxododecanoyl-[ACP] + holo-[ACP] + CO2 [RHEA:41868]
  octanoyl-[ACP] + malonyl-[ACP] + H(+) = 3-oxodecanoyl-[ACP] + holo-[ACP] + CO2 [RHEA:41852]
  butanoyl-[ACP] + malonyl-[ACP] + H(+) = 3-oxohexanoyl-[ACP] + holo-[ACP] + CO2 [RHEA:41820]
  a 2,3-saturated acyl-[ACP] + NADP(+) = a (2E)-enoyl-[ACP] + NADPH + H(+) [RHEA:22564]
  (3R)-hydroxyhexadecanoyl-[ACP] = (2E)-hexadecenoyl-[ACP] + H2O [RHEA:41908]
  (3R)-hydroxyhexanoyl-[ACP] = (2E)-hexenoyl-[ACP] + H2O [RHEA:41828]
  3-oxodecanoyl-[ACP] + NADPH + H(+) = (3R)-hydroxydecanoyl-[ACP] + NADP(+) [RHEA:41856]
  (3R)-hydroxytetradecanoyl-[ACP] = (2E)-tetradecenoyl-[ACP] + H2O [RHEA:41892]
  3-oxooctanoyl-[ACP] + NADPH + H(+) = (3R)-hydroxyoctanoyl-[ACP] + NADP(+) [RHEA:41840]
  3-oxohexanoyl-[ACP] + NADPH + H(+) = (3R)-hydroxyhexanoyl-[ACP] + NADP(+) [RHEA:41824]
  hexadecanoyl-[ACP] + malonyl-[ACP] + H(+) = 3-oxooctadecanoyl-[ACP] + holo-[ACP] + CO2 [RHEA:41916]
  (3R)-hydroxybutanoyl-[ACP] = (2E)-butenoyl-[ACP] + H2O [RHEA:41808]
  3-oxobutanoyl-[ACP] + NADPH + H(+) = (3R)-hydroxybutanoyl-[ACP] + NADP(+) [RHEA:41804]
  (2E)-butenoyl-[ACP] + NADPH + H(+) = butanoyl-[ACP] + NADP(+) [RHEA:41812]
  3-oxohexadecanoyl-[ACP] + NADPH + H(+) = (3R)-hydroxyhexadecanoyl-[ACP] + NADP(+) [RHEA:41904]
  (3R)-hydroxyoctanoyl-[ACP] = (2E)-octenoyl-[ACP] + H2O [RHEA:41844]
  (3R)-hydroxydodecanoyl-[ACP] = (2E)-dodecenoyl-[ACP] + H2O [RHEA:41876]
  3-oxooctadecanoyl-[ACP] + NADPH + H(+) = (3R)-hydroxyoctadecanoyl-[ACP] + NADP(+) [RHEA:41920]
  holo-[ACP] + acetyl-CoA = acetyl-[ACP] + CoA [RHEA:41788]
  (2E)-hexenoyl-[ACP] + NADPH + H(+) = hexanoyl-[ACP] + NADP(+) [RHEA:41832]
  (2E)-hexadecenoyl-[ACP] + NADPH + H(+) = hexadecanoyl-[ACP] + NADP(+) [RHEA:41912]
  (2E)-tetradecenoyl-[ACP] + NADPH + H(+) = tetradecanoyl-[ACP] + NADP(+) [RHEA:41896]
  (2E)-octadecenoyl-[ACP] + NADPH + H(+) = octadecanoyl-[ACP] + NADP(+) [RHEA:41928]
  tetradecanoyl-[ACP] + H2O = tetradecanoate + holo-[ACP] + H(+) [RHEA:30123]
  (2E)-octenoyl-[ACP] + NADPH + H(+) = octanoyl-[ACP] + NADP(+) [RHEA:41848]
  (3R)-hydroxyoctadecanoyl-[ACP] = (2E)-octadecenoyl-[ACP] + H2O [RHEA:41924]
  (2E)-decenoyl-[ACP] + NADPH + H(+) = decanoyl-[ACP] + NADP(+) [RHEA:41864]
  (2E)-dodecenoyl-[ACP] + NADPH + H(+) = dodecanoyl-[ACP] + NADP(+) [RHEA:41880]
  3-oxododecanoyl-[ACP] + NADPH + H(+) = (3R)-hydroxydodecanoyl-[ACP] + NADP(+) [RHEA:41872]
  hexadecanoyl-[ACP] + H2O = hexadecanoate + holo-[ACP] + H(+) [RHEA:41932]
  acetyl-[ACP] + malonyl-[ACP] + H(+) = 3-oxobutanoyl-[ACP] + holo-[ACP] + CO2 [RHEA:41800]
  3-oxotetradecanoyl-[ACP] + NADPH + H(+) = (3R)-hydroxytetradecanoyl-[ACP] + NADP(+) [RHEA:41888]
Member: [acyl-carrier-protein] S-malonyltransferase (EC 2.3.1.39). Genes: Mcat (HERCAC_R12178, A0A7L0G5Z9), Rads1 (HERCAC_R09855, A0A7L0GH04)
  holo-[ACP] + malonyl-CoA = malonyl-[ACP] + CoA [RHEA:41792]
Member: very-long-chain (3R)-3-hydroxyacyl-CoA dehydratase (EC 4.2.1.134). Genes: Hacd2 (HERCAC_R08988, A0A7L0G1L2), Hacd1 (HERCAC_R06772, A0A7L0GAD4), Hacd3 (HERCAC_R11026, A0A7L0GQN5), Hacd4 (HERCAC_R04119, A0A7L0GZY6)
  a very-long-chain (3R)-3-hydroxyacyl-CoA = a very-long-chain (2E)-enoyl-CoA + H2O [RHEA:45812]
  (3R)-hydroxyhexadecanoyl-CoA = (2E)-hexadecenoyl-CoA + H2O [RHEA:39159]
